EMBL GEMs Deinococcus maricopensis DSM 21211: Folate biosynthesis
Organism: Deinococcus maricopensis DSM 21211
3 reactions and 3 genes.
The model file names no subsystems; reactions are grouped by the subsystem or pathway that their identifiers have in BiGG, VMH, KEGG or MetaCyc, so a group may be only a fragment of its pathway.

reaction | equation | compartment | EC | gene rule | PMID
DHNPA_1: Dihydroneopterin aldolase | Dihydroneopterin -> Glycolaldehyde + 2 Amino 4 hydroxy 6 hydroxymethyl 7 8 dihydropteridine | cytosol | - | WP_013556097.1 | -
DHPS: Dihydropteroate synthase | 4-Aminobenzoate + 2 Amino 4 hydroxy 6 hydroxymethyl 7 8 dihydropteridine -> Dihydropteroate + H2O | cytosol | - | WP_013556096.1 | -
PABB | Chorismate + Ammonium -> 4-amino-4-deoxychorismate + H2O | cytosol | 2.6.1.85 | WP_013556441.1 | -

Genes: WP_013556097.1, WP_013556096.1, WP_013556441.1